A KEGG organism pathway
Organism: Lonsdalea britannica (Prokaryotes > Bacteria > Enterobacteria > Lonsdalea)
Projected from a reference pathway through KEGG orthologs, so not all of it need apply to this organism.

Reaction sequence 1:
Step 1: Uracil <=> 5,6-Dihydrouracil. 5,6-Dihydrouracil + NAD+ <=> Uracil + NADH + H+ (R00977, EC 1.3.1.1). Catalysed by dihydropyrimidine dehydrogenase (NAD+) subunit PreT: CKQ53_05510; dihydropyrimidine dehydrogenase (NAD+) subunit PreA: CKQ53_05515.
Step 2: 5,6-Dihydrouracil <=> 3-Ureidopropionate. 5,6-Dihydrouracil + H2O <=> 3-Ureidopropionate (R02269, EC 3.5.2.2). Catalysed by dihydropyrimidinase: hydA (CKQ53_05520), hydA (CKQ53_16445).
Step 3: 3-Ureidopropionate => beta-Alanine. 3-Ureidopropionate + H2O <=> beta-Alanine + CO2 + Ammonia (R00905, EC 3.5.1.6). Catalysed by beta-ureidopropionase / N-carbamoyl-L-amino-acid hydrolase: CKQ53_05525, CKQ53_16480.
Step 4: New starting compound: Thymine <=> (R)-5,6-Dihydrothymine. (R)-5,6-Dihydrothymine + NAD+ <=> Thymine + NADH + H+ (R11026, EC 1.3.1.1). Catalysed by dihydropyrimidine dehydrogenase (NAD+) subunit PreT: CKQ53_05510; dihydropyrimidine dehydrogenase (NAD+) subunit PreA: CKQ53_05515.
Step 5: (R)-5,6-Dihydrothymine <=> (R)-3-Ureidoisobutyrate. (R)-5,6-Dihydrothymine + H2O <=> (R)-3-Ureidoisobutyrate (R03055, EC 3.5.2.2). Catalysed by dihydropyrimidinase: hydA.
Step 6: (R)-3-Ureidoisobutyrate => (R)-3-Amino-2-methylpropanoate. (R)-3-Ureidoisobutyrate + H2O <=> (R)-3-Amino-2-methylpropanoate + CO2 + Ammonia (R04666, EC 3.5.1.6). Catalysed by beta-ureidopropionase / N-carbamoyl-L-amino-acid hydrolase: CKQ53_05525, CKQ53_16480.

Reaction sequence 2:
Step 1: L-Glutamine => Carbamoyl phosphate. 2 ATP + L-Glutamine + HCO3- + H2O <=> 2 ADP + Orthophosphate + L-Glutamate + Carbamoyl phosphate (R00575, EC 6.3.5.5). Catalysed by carbamoyl-phosphate synthase large subunit: carB (CKQ53_02680); carbamoyl-phosphate synthase small subunit: CKQ53_02685.
Step 2: Carbamoyl phosphate => N-Carbamoyl-L-aspartate. Carbamoyl phosphate + L-Aspartate <=> Orthophosphate + N-Carbamoyl-L-aspartate (R01397, EC 2.1.3.2). Catalysed by aspartate carbamoyltransferase catalytic subunit: pyrB (CKQ53_06980); aspartate carbamoyltransferase regulatory subunit: CKQ53_06975.
Step 3: N-Carbamoyl-L-aspartate <=> (S)-Dihydroorotate. (S)-Dihydroorotate + H2O <=> N-Carbamoyl-L-aspartate (R01993, EC 3.5.2.3). Catalysed by dihydroorotase: CKQ53_12175.
Step 4: (S)-Dihydroorotate <=> Orotate. (S)-Dihydroorotate + Quinone <=> Orotate + Hydroquinone (R01868, EC 1.3.5.2). Catalysed by dihydroorotate dehydrogenase: CKQ53_12420.
Step 5: Orotate + 5-Phospho-alpha-D-ribose 1-diphosphate <=> Orotidine 5'-phosphate. Orotidine 5'-phosphate + Diphosphate <=> Orotate + 5-Phospho-alpha-D-ribose 1-diphosphate (R01870, EC 2.4.2.10). Catalysed by orotate phosphoribosyltransferase: CKQ53_05810.
Step 6: Orotidine 5'-phosphate => UMP. Orotidine 5'-phosphate <=> UMP + CO2 (R00965, EC 4.1.1.23). Catalysed by orotidine-5'-phosphate decarboxylase: pyrF (CKQ53_12820).

Reaction sequence 3:
Step 1: UDP => dUDP. dUDP + Thioredoxin disulfide + H2O <=> Thioredoxin + UDP (R02018, EC 1.17.4.1). Catalysed by ribonucleoside-diphosphate reductase alpha chain: CKQ53_00585, CKQ53_09975; ribonucleoside-diphosphate reductase beta chain: nrdF (CKQ53_00590), CKQ53_09970.
Step 2: dUDP <=> dUTP. ATP + dUDP <=> ADP + dUTP (R02331, EC 2.7.4.6). Catalysed by nucleoside-diphosphate kinase: CKQ53_17740.
Step 3: dUTP => dUMP. dUTP + H2O <=> dUMP + Diphosphate (R02100, EC 3.6.1.23). Catalysed by dUTP diphosphatase: CKQ53_05820.
Step 4: dUMP => dTMP. dUMP + 5,10-Methylenetetrahydrofolate <=> Dihydrofolate + dTMP (R02101, EC 2.1.1.45). Catalysed by thymidylate synthase: CKQ53_09020.
Step 5: dTMP => dTDP. ATP + dTMP <=> ADP + dTDP (R02094, EC 2.7.4.9). Catalysed by dTMP kinase: CKQ53_12250.
Step 6: dTDP <=> dTTP. ATP + dTDP <=> ADP + dTTP (R02093, EC 2.7.4.6). Catalysed by nucleoside-diphosphate kinase: CKQ53_17740.

Reaction sequence 4:
Step 1: UMP <=> UDP. ATP + UMP <=> ADP + UDP (R00158, EC 2.7.4.22). Catalysed by uridylate kinase: CKQ53_09190.
Step 2: UDP <=> UTP. ATP + UDP <=> ADP + UTP (R00156, EC 2.7.4.6). Catalysed by nucleoside-diphosphate kinase: CKQ53_17740.
Step 3: UTP => CTP. ATP + UTP + Ammonia <=> ADP + Orthophosphate + CTP (R00571, EC 6.3.4.2). Catalysed by CTP synthase: pyrG (CKQ53_01825). Alternatively: ATP + UTP + L-Glutamine + H2O <=> ADP + Orthophosphate + CTP + L-Glutamate (R00573, EC 6.3.4.2). Catalysed by CTP synthase: pyrG.
Step 4: CTP <=> CDP. ATP + CDP <=> ADP + CTP (R00570, EC 2.7.4.6). Catalysed by nucleoside-diphosphate kinase: CKQ53_17740.

Reaction sequence 5:
Step 1: ADP => dADP. dADP + Thioredoxin disulfide + H2O <=> Thioredoxin + ADP (R02017, EC 1.17.4.1). Catalysed by ribonucleoside-diphosphate reductase alpha chain: CKQ53_00585, CKQ53_09975; ribonucleoside-diphosphate reductase beta chain: nrdF, CKQ53_09970.
Step 2: dADP => dATP. ATP + dADP <=> ADP + dATP (R01137, EC 2.7.4.6). Catalysed by nucleoside-diphosphate kinase: CKQ53_17740.
Step 3: New starting compound: GDP => dGDP. dGDP + Thioredoxin disulfide + H2O <=> GDP + Thioredoxin (R02019, EC 1.17.4.1). Catalysed by ribonucleoside-diphosphate reductase alpha chain: CKQ53_00585, CKQ53_09975; ribonucleoside-diphosphate reductase beta chain: nrdF, CKQ53_09970.
Step 4: dGDP => dGTP. ATP + dGDP <=> ADP + dGTP (R01857, EC 2.7.4.6). Catalysed by nucleoside-diphosphate kinase: CKQ53_17740.
Step 5: New starting compound: CDP => dCDP. dCDP + Thioredoxin disulfide + H2O <=> Thioredoxin + CDP (R02024, EC 1.17.4.1). Catalysed by ribonucleoside-diphosphate reductase alpha chain: CKQ53_00585, CKQ53_09975; ribonucleoside-diphosphate reductase beta chain: nrdF, CKQ53_09970.
Step 6: dCDP <=> dCTP. ATP + dCDP <=> ADP + dCTP (R02326, EC 2.7.4.6). Catalysed by nucleoside-diphosphate kinase: CKQ53_17740.
Step 7: New starting compound: UDP => dUDP. Reaction R02018 (CKQ53_00585, CKQ53_09975, nrdF, CKQ53_09970), as in step 1 of reaction sequence 3.
Step 8: dUDP <=> dUTP. Reaction R02331 (CKQ53_17740), as in step 2 of reaction sequence 3.

Further reactions:
- 3-Oxopropanoate => 3-Hydroxypropanoate. 3-Hydroxypropanoate + NADP+ <=> 3-Oxopropanoate + NADPH + H+ (R09289, EC 1.1.1.-). Catalysed by 3-hydroxy acid dehydrogenase / malonic semialdehyde reductase: CKQ53_13750.
- Uracil => UMP. UMP + Diphosphate <=> Uracil + 5-Phospho-alpha-D-ribose 1-diphosphate (R00966, EC 2.4.2.9). Catalysed by uracil phosphoribosyltransferase: CKQ53_10145.
- UMP => Uridine. UMP + H2O <=> Uridine + Orthophosphate (R00963, EC 3.1.3.5). Catalysed by 5'-nucleotidase / UDP-sugar diphosphatase: ushA (CKQ53_09890).
- Uridine => UMP. ATP + Uridine <=> ADP + UMP (R00964, EC 2.7.1.48). Catalysed by uridine kinase: CKQ53_10745.
- Uracil <=> Pseudouridine 5'-phosphate. Uracil + D-Ribose 5-phosphate <=> Pseudouridine 5'-phosphate + H2O (R01055, EC 4.2.1.70). Catalysed by pseudouridylate synthase: CKQ53_16305.
- UMP => Uracil. UMP + H2O <=> Uracil + D-Ribose 5-phosphate (R12955, EC 3.2.2.10). Catalysed by pyrimidine/purine-5'-nucleotide nucleosidase: CKQ53_09135.
- Uridine => UMP. UTP + Uridine <=> UDP + UMP (R00967). Catalysed by uridine kinase: CKQ53_10745.
- Uridine => UMP. GTP + Uridine <=> GDP + UMP (R00968, EC 2.7.1.48). Catalysed by uridine kinase: CKQ53_10745.
- Uridine => UMP. ITP + Uridine <=> IDP + UMP (R00970). Catalysed by uridine kinase: CKQ53_10745.
- Uridine <=> Uracil. Uridine + Orthophosphate <=> Uracil + alpha-D-Ribose 1-phosphate (R01876, EC 2.4.2.2, 2.4.2.3). Catalysed by uridine phosphorylase: CKQ53_05990; purine/pyrimidine-nucleoside phosphorylase: CKQ53_09480.
- Uridine => UMP. dGTP + Uridine <=> dGDP + UMP (R01880). Catalysed by uridine kinase: CKQ53_10745.
- Uridine => UMP. dTTP + Uridine <=> dTDP + UMP (R02097). Catalysed by uridine kinase: CKQ53_10745.
- Uridine => UMP. dCTP + Uridine <=> dCDP + UMP (R02327). Catalysed by uridine kinase: CKQ53_10745.
- Uridine => UMP. dUTP + Uridine <=> dUDP + UMP (R02332). Catalysed by uridine kinase: CKQ53_10745.
- dUMP => dUDP. ATP + dUMP <=> ADP + dUDP (R02098, EC 2.7.4.9). Catalysed by dTMP kinase: CKQ53_12250.
- dUMP => Deoxyuridine. dUMP + H2O <=> Deoxyuridine + Orthophosphate (R02102, EC 3.1.3.5, 3.1.3.89). Catalysed by 5'-deoxynucleotidase: CKQ53_16790; 5'-nucleotidase / UDP-sugar diphosphatase: ushA.
- Deoxyuridine <=> Uracil. Deoxyuridine + Orthophosphate <=> Uracil + 2-Deoxy-D-ribose 1-phosphate (R02484, EC 2.4.2.3, 2.4.2.4). Catalysed by uridine phosphorylase: CKQ53_05990; thymidine phosphorylase: deoA (CKQ53_08005).
- dTMP => Thymidine. dTMP + H2O <=> Thymidine + Orthophosphate (R01569, EC 3.1.3.5, 3.1.3.89). Catalysed by 5'-deoxynucleotidase: CKQ53_16790; 5'-nucleotidase / UDP-sugar diphosphatase: ushA.
- dTMP => Thymine. dTMP + H2O <=> Thymine + 2-Deoxy-D-ribose 1-phosphate (R12956, EC 3.2.2.10). Catalysed by pyrimidine/purine-5'-nucleotide nucleosidase: CKQ53_09135.
- Thymidine <=> Thymine + 2-Deoxy-D-ribose 1-phosphate. Thymidine + Orthophosphate <=> Thymine + 2-Deoxy-D-ribose 1-phosphate (R01570, EC 2.4.2.2, 2.4.2.4). Catalysed by thymidine phosphorylase: deoA; purine/pyrimidine-nucleoside phosphorylase: CKQ53_09480.
- dTTP => dTMP. dTTP + H2O <=> dTMP + Diphosphate (R11323, EC 3.6.1.9, 3.6.1.-). Catalysed by nucleoside triphosphate diphosphatase: CKQ53_01830; nucleoside triphosphate pyrophosphatase: CKQ53_06450.
- UTP => UMP. UTP + H2O <=> UMP + Diphosphate (R00662, EC 3.6.1.9, 3.6.1.-). Catalysed by nucleoside triphosphate diphosphatase: CKQ53_01830; nucleoside triphosphate pyrophosphatase: CKQ53_06450.
- UTP => dUTP. UTP + Formate <=> dUTP + CO2 + H2O (R11635, EC 1.1.98.6). Catalysed by ribonucleoside-triphosphate reductase (formate): CKQ53_06935.
- CTP => CMP. CTP + H2O <=> CMP + Diphosphate (R00515, EC 3.6.1.9, 3.6.1.-). Catalysed by nucleoside triphosphate diphosphatase: CKQ53_01830; nucleoside triphosphate pyrophosphatase: CKQ53_06450.
- CMP => Cytosine. CMP + H2O <=> Cytosine + D-Ribose 5-phosphate (R00510, EC 3.2.2.10). Catalysed by pyrimidine/purine-5'-nucleotide nucleosidase: CKQ53_09135.
- Cytosine => Uracil. Cytosine + H2O <=> Uracil + Ammonia (R00974, EC 3.5.4.1). Catalysed by cytosine/creatinine deaminase: CKQ53_02080.
- Cytosine <=> Cytidine. Cytidine + Orthophosphate <=> Cytosine + alpha-D-Ribose 1-phosphate (R02296, EC 2.4.2.2). Catalysed by purine/pyrimidine-nucleoside phosphorylase: CKQ53_09480.
- Cytidine => CMP. ATP + Cytidine <=> ADP + CMP (R00513, EC 2.7.1.48). Catalysed by uridine kinase: CKQ53_10745.
- CMP => Cytidine. CMP + H2O <=> Cytidine + Orthophosphate (R00511, EC 3.1.3.5). Catalysed by 5'-nucleotidase / UDP-sugar diphosphatase: ushA.
- Cytidine => CMP. UTP + Cytidine <=> UDP + CMP (R00516). Catalysed by uridine kinase: CKQ53_10745.
- CMP <=> CDP. ATP + CMP <=> ADP + CDP (R00512, EC 2.7.4.25). Catalysed by CMP/dCMP kinase: CKQ53_15245.
- dCMP => Deoxycytidine. dCMP + H2O <=> Deoxycytidine + Orthophosphate (R01664, EC 3.1.3.5, 3.1.3.89). Catalysed by 5'-deoxynucleotidase: CKQ53_16790; 5'-nucleotidase / UDP-sugar diphosphatase: ushA.
- dCMP <=> dCDP. ATP + dCMP <=> ADP + dCDP (R01665, EC 2.7.4.25). Catalysed by CMP/dCMP kinase: CKQ53_15245.
- 2'-Deoxy-5-hydroxymethylcytidine-5'-diphosphate => 2'-Deoxy-5-hydroxymethylcytidine-5'-triphosphate. 2'-Deoxy-5-hydroxymethylcytidine-5'-diphosphate + ATP <=> 2'-Deoxy-5-hydroxymethylcytidine-5'-triphosphate + ADP (R00139, EC 2.7.4.6). Catalysed by nucleoside-diphosphate kinase: CKQ53_17740.
- Deoxycytidine => Deoxyuridine. Deoxycytidine + H2O <=> Deoxyuridine + Ammonia (R02485, EC 3.5.4.5). Catalysed by cytidine deaminase: CKQ53_16000.
- dCTP => dUTP. dCTP + H2O <=> dUTP + Ammonia (R02325, EC 3.5.4.13). Catalysed by dCTP deaminase: CKQ53_10750.
- Cytidine => CMP. GTP + Cytidine <=> GDP + CMP (R00517, EC 2.7.1.48). Catalysed by uridine kinase: CKQ53_10745.
- Cytidine => CMP. dATP + Cytidine <=> dADP + CMP (R01548). Catalysed by uridine kinase: CKQ53_10745.
- Cytidine => Uridine. Cytidine + H2O <=> Uridine + Ammonia (R01878, EC 3.5.4.5). Catalysed by cytidine deaminase: CKQ53_16000.
- Cytidine => CMP. dGTP + Cytidine <=> dGDP + CMP (R02091). Catalysed by uridine kinase: CKQ53_10745.
- Cytidine => CMP. dCTP + Cytidine <=> dCDP + CMP (R02371). Catalysed by uridine kinase: CKQ53_10745.
- Cytidine => CMP. dUTP + Cytidine <=> dUDP + CMP (R02372). Catalysed by uridine kinase: CKQ53_10745.
- CTP => dCTP. CTP + Formate <=> dCTP + CO2 + H2O (R11636, EC 1.1.98.6). Catalysed by ribonucleoside-triphosphate reductase (formate): CKQ53_06935.
- 5-Methylcytosine => Thymine. 5-Methylcytosine + H2O <=> Thymine + Ammonia (R01411, EC 3.5.4.1). Catalysed by cytosine/creatinine deaminase: CKQ53_02080.

Name of this pathway: Pyrimidine metabolism - Lonsdalea britannica
KEGG pathway lbq00240
Class: Metabolism > Nucleotide metabolism

Modules complete in this genome:
- Pyrimidine degradation, uracil => beta-alanine, thymine => 3-aminoisobutanoate (M00046)
- De novo pyrimidine biosynthesis, glutamine (+ PRPP) => UMP (M00051)
- Pyrimidine ribonucleotide biosynthesis, UMP => UDP/UTP,CDP/CTP (M00052)
- Deoxyribonucleotide biosynthesis, ADP/GDP/CDP/UDP => dATP/dGTP/dCTP/dUTP (M00053)
- Pyrimidine deoxyribonucleotide biosynthesis, UDP => dTTP (M00938)
